Protein translocation > nucleus > nucleocytoplasmic transport > nuclear pore complex (NPC) > nuclear basket > nucleoporin (NUA)
Brassica rapa, MapMan bin assignment (PLAZA 5.0)

Identifier: 23.5.1.1.5.2
Parent bin: Protein translocation > nucleus > nucleocytoplasmic transport > nuclear pore complex (NPC) > nuclear basket

Genes assigned to this bin (2):
- BraA07t30364Z
- BraA07t31947Z
